Purine metabolism - Esox lucius (northern pike)
KEGG pathway els00230
Organism: Esox lucius (northern pike) (Eukaryotes > Animals > Fishes > other Teleostei)
Derived from the reference map by orthology, which does not show that the pathway is active here.
Class: Metabolism > Nucleotide metabolism

## De novo purine biosynthesis, PRPP + glutamine => IMP (module M00048, complete in this genome)
(1) 5-Phospho-alpha-D-ribose 1-diphosphate + L-Glutamine => 5-Phosphoribosylamine. 5-Phosphoribosylamine + Diphosphate + L-Glutamate <=> L-Glutamine + 5-Phospho-alpha-D-ribose 1-diphosphate + H2O (R01072, EC 2.4.2.14). Catalysed by amidophosphoribosyltransferase: ppat (105011852).
(2) 5-Phosphoribosylamine => 5'-Phosphoribosylglycinamide. ATP + 5-Phosphoribosylamine + Glycine <=> ADP + Orthophosphate + 5'-Phosphoribosylglycinamide (R04144, EC 6.3.4.13). Catalysed by phosphoribosylamine--glycine ligase / phosphoribosylglycinamide formyltransferase / phosphoribosylformylglycinamidine cyclo-ligase: gart (105008058).
(3) 5'-Phosphoribosylglycinamide => 5'-Phosphoribosyl-N-formylglycinamide. 10-Formyltetrahydrofolate + 5'-Phosphoribosylglycinamide <=> Tetrahydrofolate + 5'-Phosphoribosyl-N-formylglycinamide (R04325, EC 2.1.2.2). Catalysed by phosphoribosylamine--glycine ligase / phosphoribosylglycinamide formyltransferase / phosphoribosylformylglycinamidine cyclo-ligase: gart.
(4) 5'-Phosphoribosyl-N-formylglycinamide => 2-(Formamido)-N1-(5'-phosphoribosyl)acetamidine. ATP + 5'-Phosphoribosyl-N-formylglycinamide + L-Glutamine + H2O <=> ADP + Orthophosphate + 2-(Formamido)-N1-(5'-phosphoribosyl)acetamidine + L-Glutamate (R04463, EC 6.3.5.3). Catalysed by phosphoribosylformylglycinamidine synthase: pfas (105011676).
(5) 2-(Formamido)-N1-(5'-phosphoribosyl)acetamidine => Aminoimidazole ribotide. ATP + 2-(Formamido)-N1-(5'-phosphoribosyl)acetamidine <=> ADP + Orthophosphate + Aminoimidazole ribotide (R04208, EC 6.3.3.1). Catalysed by phosphoribosylamine--glycine ligase / phosphoribosylglycinamide formyltransferase / phosphoribosylformylglycinamidine cyclo-ligase: gart.
(6) Aminoimidazole ribotide => 5-Carboxyamino-1-(5-phospho-D-ribosyl)imidazole. Reaction R07404. No gene is listed for this step.
(7) 5-Carboxyamino-1-(5-phospho-D-ribosyl)imidazole <=> 1-(5-Phospho-D-ribosyl)-5-amino-4-imidazolecarboxylate. Reaction R07405. No gene is listed for this step.
Alternative to steps 6-7: Aminoimidazole ribotide <=> 1-(5-Phospho-D-ribosyl)-5-amino-4-imidazolecarboxylate. 1-(5-Phospho-D-ribosyl)-5-amino-4-imidazolecarboxylate <=> Aminoimidazole ribotide + CO2 (R04209, EC 4.1.1.21). Catalysed by phosphoribosylaminoimidazole carboxylase / phosphoribosylaminoimidazole-succinocarboxamide synthase: paics (105011850).
(8) 1-(5-Phospho-D-ribosyl)-5-amino-4-imidazolecarboxylate <=> 1-(5'-Phosphoribosyl)-5-amino-4-(N-succinocarboxamide)-imidazole. ATP + 1-(5-Phospho-D-ribosyl)-5-amino-4-imidazolecarboxylate + L-Aspartate <=> ADP + Orthophosphate + 1-(5'-Phosphoribosyl)-5-amino-4-(N-succinocarboxamide)-imidazole (R04591, EC 6.3.2.6). Catalysed by phosphoribosylaminoimidazole carboxylase / phosphoribosylaminoimidazole-succinocarboxamide synthase: paics.
(9) 1-(5'-Phosphoribosyl)-5-amino-4-(N-succinocarboxamide)-imidazole <=> 1-(5'-Phosphoribosyl)-5-amino-4-imidazolecarboxamide. 1-(5'-Phosphoribosyl)-5-amino-4-(N-succinocarboxamide)-imidazole <=> Fumarate + 1-(5'-Phosphoribosyl)-5-amino-4-imidazolecarboxamide (R04559, EC 4.3.2.2). Catalysed by adenylosuccinate lyase: adsl (105029668).
(10) 1-(5'-Phosphoribosyl)-5-amino-4-imidazolecarboxamide => 1-(5'-Phosphoribosyl)-5-formamido-4-imidazolecarboxamide. 10-Formyltetrahydrofolate + 1-(5'-Phosphoribosyl)-5-amino-4-imidazolecarboxamide <=> Tetrahydrofolate + 1-(5'-Phosphoribosyl)-5-formamido-4-imidazolecarboxamide (R04560, EC 2.1.2.3). Catalysed by phosphoribosylaminoimidazolecarboxamide formyltransferase / IMP cyclohydrolase: atic (105019715).
(11) 1-(5'-Phosphoribosyl)-5-formamido-4-imidazolecarboxamide <=> IMP. IMP + H2O <=> 1-(5'-Phosphoribosyl)-5-formamido-4-imidazolecarboxamide (R01127, EC 3.5.4.10). Catalysed by phosphoribosylaminoimidazolecarboxamide formyltransferase / IMP cyclohydrolase: atic.

## Adenine ribonucleotide degradation, AMP => Urate (module M00958, complete in this genome)
(1) AMP => IMP. AMP + H2O <=> IMP + Ammonia (R00181, EC 3.5.4.6). Catalysed by AMP deaminase: ampd2b (105013494).
(2) IMP => Inosine. IMP + H2O <=> Inosine + Orthophosphate (R01126, EC 3.1.3.5). Catalysed by 5'-nucleotidase: nt5m (105005627), nt5c1aa (105006282), nt5c2a (105008017), nt5c2b (105012232), nt5c2l1 (105014979), 105015617, nt5c1bb (105017564), 105023353, 105028875, 114839875; 5'-nucleotidase: nt5e (105017847).
(3) From the substrate of step 1: AMP => Adenosine. AMP + H2O <=> Adenosine + Orthophosphate (R00183, EC 3.1.3.5). Catalysed by 5'-nucleotidase: nt5m, nt5c1aa, nt5c2a, nt5c2b, nt5c2l1, 105015617, nt5c1bb, 105023353, 105028875, 114839875; 5'-nucleotidase: nt5e.
(4) Adenosine => Inosine. Adenosine + H2O <=> Inosine + Ammonia (R01560, EC 3.5.4.4). Catalysed by adenosine deaminase: ada (105013589); purine-nucleoside/S-methyl-5'-thioadenosine phosphorylase / adenosine deaminase: lacc1 (105016377); adenosine deaminase CECR1: ada2a (105018111), ada2b (105030148).
(5) Inosine <=> Hypoxanthine. Inosine + Orthophosphate <=> Hypoxanthine + alpha-D-Ribose 1-phosphate (R01863, EC 2.4.2.1). Catalysed by purine-nucleoside phosphorylase: pnp4a (105017069), pnp4b (105019174), 105022843, pnp6 (105023463), 105030127, 105030128; purine-nucleoside/S-methyl-5'-thioadenosine phosphorylase / adenosine deaminase: lacc1.
(6) Hypoxanthine => Xanthine. Hypoxanthine + NAD+ + H2O <=> Xanthine + NADH + H+ (R01768, EC 1.17.1.4). Catalysed by xanthine dehydrogenase/oxidase: xdh (105031569). Alternatively: Hypoxanthine + Oxygen + H2O <=> Xanthine + Hydrogen peroxide (R01769, EC 1.17.3.2). Catalysed by xanthine dehydrogenase/oxidase: xdh.
(7) Xanthine => Urate. Xanthine + NAD+ + H2O <=> Urate + NADH + H+ (R02103, EC 1.17.1.4). Catalysed by xanthine dehydrogenase/oxidase: xdh. Alternatively: Xanthine + H2O + Oxygen <=> Urate + Hydrogen peroxide (R02107, EC 1.17.3.2). Catalysed by xanthine dehydrogenase/oxidase: xdh.

## Purine degradation, xanthine => urea (module M00546, complete in this genome)
(1) Xanthine => Urate. Reaction R02103 (xdh), as in step 7 of module M00958. Alternatively: Reaction R02107 (xdh), as in step 7 of module M00958.
(2) Urate => 5-Hydroxyisourate. Urate + Oxygen + H2O <=> 5-Hydroxyisourate + Hydrogen peroxide (R02106, EC 1.7.3.3). Catalysed by urate oxidase: uox (105008143).
(3) 5-Hydroxyisourate => 5-Hydroxy-2-oxo-4-ureido-2,5-dihydro-1H-imidazole-5-carboxylate. 5-Hydroxyisourate + H2O <=> 5-Hydroxy-2-oxo-4-ureido-2,5-dihydro-1H-imidazole-5-carboxylate (R06601, EC 3.5.2.17). Catalysed by 5-hydroxyisourate hydrolase: 105015986, 105031142.
(4) 5-Hydroxy-2-oxo-4-ureido-2,5-dihydro-1H-imidazole-5-carboxylate => (S)-Allantoin. 5-Hydroxy-2-oxo-4-ureido-2,5-dihydro-1H-imidazole-5-carboxylate <=> (S)-Allantoin + CO2 (R06604, EC 4.1.1.97). Catalysed by 2-oxo-4-hydroxy-4-carboxy-5-ureidoimidazoline decarboxylase: urad (105021951).
(5) (S)-Allantoin <=> Allantoate. (S)-Allantoin + H2O <=> Allantoate (R02425, EC 3.5.2.5). Catalysed by allantoinase: zgc:103559 (105025627).
(6) Allantoate <=> Urea. Allantoate + H2O <=> (S)-Ureidoglycolate + Urea (R02422, EC 3.5.3.4). Catalysed by allantoicase: allc (105024821).

## Adenine ribonucleotide biosynthesis, IMP => ADP,ATP (module M00049, complete in this genome)
(1) IMP => N6-(1,2-Dicarboxyethyl)-AMP. GTP + IMP + L-Aspartate <=> GDP + Orthophosphate + N6-(1,2-Dicarboxyethyl)-AMP (R01135, EC 6.3.4.4). Catalysed by adenylosuccinate synthase: adss2l (105010941), 105017613, adss2 (105021232), adss1 (109614557).
(2) N6-(1,2-Dicarboxyethyl)-AMP => AMP. N6-(1,2-Dicarboxyethyl)-AMP <=> Fumarate + AMP (R01083, EC 4.3.2.2). Catalysed by adenylosuccinate lyase: adsl.
(3) AMP <=> ADP. ATP + AMP <=> 2 ADP (R00127, EC 2.7.4.3). Catalysed by adenylate kinase: ak4 (105011919), ak2 (105012768), ak1 (105015118), 105024318, ak7b (105024732), ak8 (105027818), ak5 (105031414); adenylate kinase: ak6 (105025396); adenylate/nucleoside-diphosphate kinase: ak9 (105017495). Alternatively: Nucleoside triphosphate + AMP <=> NDP + ADP (R00333, EC 2.7.4.10). Catalysed by nucleoside-triphosphate--adenylate kinase: ak3 (105014790).
(4) ADP <=> ATP. ATP + NDP <=> ADP + Nucleoside triphosphate (R00331, EC 2.7.4.6). Catalysed by nucleoside-diphosphate kinase: nme4 (105006448), nme7 (105011333), nme3 (105012832), 105013282, nme2a (105023055), nme6 (105028625); adenylate/nucleoside-diphosphate kinase: ak9.

## Guanine ribonucleotide degradation, GMP => Urate (module M00959, complete in this genome)
(1) GMP => Guanosine. GMP + H2O <=> Guanosine + Orthophosphate (R01227, EC 3.1.3.5). Catalysed by 5'-nucleotidase: nt5m, nt5c1aa, nt5c2a, nt5c2b, nt5c2l1, 105015617, nt5c1bb, 105023353, 105028875, 114839875; 5'-nucleotidase: nt5e.
(2) Guanosine <=> Guanine. Guanosine + Orthophosphate <=> Guanine + alpha-D-Ribose 1-phosphate (R02147, EC 2.4.2.1). Catalysed by purine-nucleoside phosphorylase: pnp4a, pnp4b, 105022843, pnp6, 105030127, 105030128; purine-nucleoside/S-methyl-5'-thioadenosine phosphorylase / adenosine deaminase: lacc1.
(3) Guanine => Xanthine. Guanine + H2O <=> Xanthine + Ammonia (R01676, EC 3.5.4.3). Catalysed by guanine deaminase: gda (105014487).
(4) Xanthine => Urate. Reaction R02103 (xdh), as in step 7 of module M00958. Alternatively: Reaction R02107 (xdh), as in step 7 of module M00958.

## Deoxyribonucleotide biosynthesis, ADP/GDP/CDP/UDP => dATP/dGTP/dCTP/dUTP (module M00053, complete in this genome)
(1) ADP => dADP. dADP + Thioredoxin disulfide + H2O <=> Thioredoxin + ADP (R02017, EC 1.17.4.1). Catalysed by ribonucleoside-diphosphate reductase subunit M1: rrm1 (105023907); ribonucleoside-diphosphate reductase subunit M2: rrm2 (105017811), rrm2b (105027716).
(2) dADP <=> dATP. ATP + dADP <=> ADP + dATP (R01137, EC 2.7.4.6). Catalysed by nucleoside-diphosphate kinase: nme4, nme7, nme3, 105013282, nme2a, nme6; adenylate/nucleoside-diphosphate kinase: ak9.
(3) New starting compound: GDP => dGDP. dGDP + Thioredoxin disulfide + H2O <=> GDP + Thioredoxin (R02019, EC 1.17.4.1). Catalysed by ribonucleoside-diphosphate reductase subunit M1: rrm1; ribonucleoside-diphosphate reductase subunit M2: rrm2, rrm2b.
(4) dGDP <=> dGTP. ATP + dGDP <=> ADP + dGTP (R01857, EC 2.7.4.6). Catalysed by nucleoside-diphosphate kinase: nme4, nme7, nme3, 105013282, nme2a, nme6; adenylate/nucleoside-diphosphate kinase: ak9.
(5) New starting compound: CDP => dCDP. dCDP + Thioredoxin disulfide + H2O <=> Thioredoxin + CDP (R02024, EC 1.17.4.1). Catalysed by ribonucleoside-diphosphate reductase subunit M1: rrm1; ribonucleoside-diphosphate reductase subunit M2: rrm2, rrm2b.
(6) dCDP => dCTP. ATP + dCDP <=> ADP + dCTP (R02326, EC 2.7.4.6). Catalysed by nucleoside-diphosphate kinase: nme4, nme7, nme3, 105013282, nme2a, nme6; adenylate/nucleoside-diphosphate kinase: ak9.
(7) New starting compound: UDP => dUDP. dUDP + Thioredoxin disulfide + H2O <=> Thioredoxin + UDP (R02018, EC 1.17.4.1). Catalysed by ribonucleoside-diphosphate reductase subunit M1: rrm1; ribonucleoside-diphosphate reductase subunit M2: rrm2, rrm2b.
(8) dUDP => dUTP. ATP + dUDP <=> ADP + dUTP (R02331, EC 2.7.4.6). Catalysed by nucleoside-diphosphate kinase: nme4, nme7, nme3, 105013282, nme2a, nme6; adenylate/nucleoside-diphosphate kinase: ak9.

## Guanine ribonucleotide biosynthesis, IMP => GDP,GTP (module M00050, partly present)
(1) IMP => Xanthosine 5'-phosphate. Reaction R01130. No gene is listed for this step.
(2) Xanthosine 5'-phosphate => GMP. ATP + Xanthosine 5'-phosphate + Ammonia <=> AMP + Diphosphate + GMP (R01230, EC 6.3.5.2). Catalysed by GMP synthase (glutamine-hydrolysing): gmps (105028722). Alternatively: ATP + Xanthosine 5'-phosphate + L-Glutamine + H2O <=> AMP + Diphosphate + GMP + L-Glutamate (R01231, EC 6.3.5.2). Catalysed by GMP synthase (glutamine-hydrolysing): gmps.
(3) GMP <=> GDP. ATP + GMP <=> ADP + GDP (R00332, EC 2.7.4.8). Catalysed by guanylate kinase: guk1a (105019691), guk1b (105030869).
(4) GDP <=> GTP. ATP + GDP <=> ADP + GTP (R00330, EC 2.7.4.6). Catalysed by nucleoside-diphosphate kinase: nme4, nme7, nme3, 105013282, nme2a, nme6; adenylate/nucleoside-diphosphate kinase: ak9.

## Further reactions
1-(5'-Phosphoribosyl)-5-amino-4-imidazolecarboxamide <=> 5-Amino-4-imidazolecarboxyamide. 1-(5'-Phosphoribosyl)-5-amino-4-imidazolecarboxamide + Diphosphate <=> 5-Amino-4-imidazolecarboxyamide + 5-Phospho-alpha-D-ribose 1-diphosphate (R04378, EC 2.4.2.7). Catalysed by adenine phosphoribosyltransferase: aprt (105017061).
Hypoxanthine => IMP. IMP + Diphosphate <=> Hypoxanthine + 5-Phospho-alpha-D-ribose 1-diphosphate (R01132, EC 2.4.2.8). Catalysed by hypoxanthine phosphoribosyltransferase: hprt1l (105022178), hprt1 (105026402).
Adenine <=> Deoxyadenosine. Deoxyadenosine + Orthophosphate <=> Adenine + 2-Deoxy-D-ribose 1-phosphate (R02557, EC 2.4.2.1). Catalysed by purine-nucleoside phosphorylase: pnp4a, pnp4b, 105022843, pnp6, 105030127, 105030128.
Deoxyadenosine => dAMP. ATP + Deoxyadenosine <=> ADP + dAMP (R02089, EC 2.7.1.76). Catalysed by deoxycitidine/deoxyadenosine/deoxyguanosine kinase: zgc:110540 (105011305), dck (105027270).
dAMP <=> dADP. ATP + dAMP <=> ADP + dADP (R01547, EC 2.7.4.3). Catalysed by adenylate kinase: ak4, ak2, ak1, 105024318, ak7b, ak8, ak5; adenylate kinase: ak6; adenylate/nucleoside-diphosphate kinase: ak9.
dAMP <=> Deoxyadenosine. dAMP + H2O <=> Deoxyadenosine + Orthophosphate (R02088, EC 3.1.3.5, 3.1.3.89). Catalysed by 5'-nucleotidase: nt5m, nt5c1aa, nt5c2a, nt5c2b, nt5c2l1, 105015617, nt5c1bb, 105023353, 105028875, 114839875; 5'-deoxynucleotidase: hddc2 (105017926); 5'-nucleotidase: nt5e.
Deoxyadenosine => Deoxyinosine. Deoxyadenosine + H2O <=> Deoxyinosine + Ammonia (R02556, EC 3.5.4.4). Catalysed by adenosine deaminase: ada; adenosine deaminase CECR1: ada2a, ada2b.
Deoxyinosine <=> Hypoxanthine. Deoxyinosine + Orthophosphate <=> Hypoxanthine + 2-Deoxy-D-ribose 1-phosphate (R02748, EC 2.4.2.1). Catalysed by purine-nucleoside phosphorylase: pnp4a, pnp4b, 105022843, pnp6, 105030127, 105030128.
Adenine => 8-Hydroxyadenine. Adenine + NAD+ + H2O <=> 8-Hydroxyadenine + NADH + H+ (R12987, EC 1.17.1.4). Catalysed by xanthine dehydrogenase/oxidase: xdh.
8-Hydroxyadenine => 2,8-Dihydroxyadenine. 8-Hydroxyadenine + NAD+ + H2O <=> 2,8-Dihydroxyadenine + NADH + H+ (R12988, EC 1.17.1.4). Catalysed by xanthine dehydrogenase/oxidase: xdh.
8-Hydroxyadenine => 2,8-Dihydroxyadenine. 8-Hydroxyadenine + H2O + Oxygen <=> 2,8-Dihydroxyadenine + Hydrogen peroxide (R12990, EC 1.17.3.2). Catalysed by xanthine dehydrogenase/oxidase: xdh.
Adenine => 8-Hydroxyadenine. Adenine + H2O + Oxygen <=> 8-Hydroxyadenine + Hydrogen peroxide (R12989, EC 1.17.3.2). Catalysed by xanthine dehydrogenase/oxidase: xdh.
AMP <=> Adenine. AMP + Diphosphate <=> Adenine + 5-Phospho-alpha-D-ribose 1-diphosphate (R00190, EC 2.4.2.7). Catalysed by adenine phosphoribosyltransferase: aprt.
Adenosine <=> AMP. ATP + Adenosine <=> ADP + AMP (R00185, EC 2.7.1.20). Catalysed by adenosine kinase: adka (105010679), adkb (105029558).
Adenosine <=> Adenine. Adenosine + Orthophosphate <=> Adenine + alpha-D-Ribose 1-phosphate (R01561, EC 2.4.2.1). Catalysed by purine-nucleoside phosphorylase: pnp4a, pnp4b, 105022843, pnp6, 105030127, 105030128; purine-nucleoside/S-methyl-5'-thioadenosine phosphorylase / adenosine deaminase: lacc1.
Xanthine => Xanthosine 5'-phosphate. Xanthosine 5'-phosphate + Diphosphate <=> Xanthine + 5-Phospho-alpha-D-ribose 1-diphosphate (R02142, EC 2.4.2.8). Catalysed by hypoxanthine phosphoribosyltransferase: hprt1l, hprt1.
Xanthosine 5'-phosphate => Xanthosine. Xanthosine 5'-phosphate + H2O <=> Xanthosine + Orthophosphate (R02719, EC 3.1.3.5). Catalysed by 5'-nucleotidase: nt5m, nt5c1aa, nt5c2a, nt5c2b, nt5c2l1, 105015617, nt5c1bb, 105023353, 105028875, 114839875; 5'-nucleotidase: nt5e.
Xanthosine <=> Xanthine. Xanthosine + Orthophosphate <=> Xanthine + alpha-D-Ribose 1-phosphate (R02297, EC 2.4.2.1). Catalysed by purine-nucleoside phosphorylase: pnp4a, pnp4b, 105022843, pnp6, 105030127, 105030128.
ADP => AMP. ADP + H2O <=> AMP + Orthophosphate (R00122, EC 3.6.1.5). Catalysed by apyrase: entpd8 (105016904), entpd3 (105025925), entpd1 (105026290).
P1,P4-Bis(5'-adenosyl)tetraphosphate => ATP. P1,P4-Bis(5'-adenosyl)tetraphosphate + H2O <=> ATP + AMP (R00184, EC 3.6.1.17). Catalysed by bis(5'-nucleosidyl)-tetraphosphatase: nudt2 (105016785).
ATP => ADP. ATP + H2O <=> ADP + Orthophosphate (R00086, EC 3.6.1.15, 3.6.1.5, 3.6.1.-). Catalysed by adenosinetriphosphatase: entpd2a.2 (105014139), 105015088; apyrase: entpd8, entpd3, entpd1; nucleoside-triphosphatase: ntpcr (105006537).
ATP => AMP. ATP + H2O <=> AMP + Diphosphate (R00087, EC 3.6.1.9). Catalysed by ectonucleotide pyrophosphatase/phosphodiesterase family member 1/3: enpp1 (105015326), 105028040.
ATP => 3',5'-Cyclic AMP. ATP <=> 3',5'-Cyclic AMP + Diphosphate (R00089, EC 4.6.1.1). Catalysed by adenylate cyclase 1: adcy1a (105011947), 105018654; adenylate cyclase 2: adcy2b (105012408); adenylate cyclase 3: adcy3a (105005964), 105017622; adenylate cyclase 4: 105030097; adenylate cyclase 5: adcy5 (105016121); adenylate cyclase 7: adcy7 (105025700); adenylate cyclase 8: adcy8 (105023619), si:ch211-132f19.7 (105031560); adenylate cyclase 9: 105021646; adenylate cyclase 10: adcy10 (109614930).
3',5'-Cyclic AMP => AMP. 3',5'-Cyclic AMP + H2O <=> AMP (R00191, EC 3.1.4.17, 3.1.4.53). Catalysed by cAMP-specific phosphodiesterase 4: pde4ca (105024371), pde4cb (105026200); cGMP-inhibited 3',5'-cyclic phosphodiesterase B: pde3b (105022265); dual 3',5'-cyclic-AMP and -GMP phosphodiesterase 11: pde11a (105016234), pde11al (105018803); calcium/calmodulin-dependent 3',5'-cyclic nucleotide phosphodiesterase: 105006625, pde1b (105016691); cGMP-dependent 3',5'-cyclic phosphodiesterase: pde2a (105022399), 105025987; high affinity cAMP-specific 3',5'-cyclic phosphodiesterase 7: pde7a (105007400), pde7a (105019593); high affinity cAMP-specific and IBMX-insensitive 3',5'-cyclic phosphodiesterase 8: pde8b (105015165), pde8a (105026512); cAMP and cAMP-inhibited cGMP 3',5'-cyclic phosphodiesterase 10: pde10a (105008794); cGMP-inhibited 3',5'-cyclic phosphodiesterase A: pde3a (105027508).
GMP => IMP. IMP + Ammonia + NADP+ <=> GMP + NADPH + H+ (R01134, EC 1.7.1.7). Catalysed by GMP reductase: gmpr (105012486), gmpr2 (105020555).
Guanine => GMP. GMP + Diphosphate <=> Guanine + 5-Phospho-alpha-D-ribose 1-diphosphate (R01229, EC 2.4.2.8). Catalysed by hypoxanthine phosphoribosyltransferase: hprt1l, hprt1.
GDP => GMP. GDP + H2O <=> GMP + Orthophosphate (R00328, EC 3.6.1.5, 3.6.1.6). Catalysed by apyrase: entpd8, entpd3, entpd1; ectonucleoside triphosphate diphosphohydrolase 5/6: 105017536, entpd6 (105025521), entpd5a (105026440); soluble calcium-activated nucleotidase 1: cant1b (105012018), cant1a (105013048); ectonucleoside triphosphate diphosphohydrolase 4: entpd4 (105014029).
dGTP => dGMP. dGTP + H2O <=> dGMP + Diphosphate (R01855, EC 3.6.1.-). Catalysed by XTP/dITP diphosphohydrolase: itpa (105011724).
dGMP <=> Deoxyguanosine. dGMP + H2O <=> Deoxyguanosine + Orthophosphate (R01968, EC 3.1.3.5, 3.1.3.89). Catalysed by 5'-nucleotidase: nt5m, nt5c1aa, nt5c2a, nt5c2b, nt5c2l1, 105015617, nt5c1bb, 105023353, 105028875, 114839875; 5'-deoxynucleotidase: hddc2; 5'-nucleotidase: nt5e.
Deoxyguanosine <=> dGMP. ATP + Deoxyguanosine <=> ADP + dGMP (R01967, EC 2.7.1.113). Catalysed by deoxycitidine/deoxyadenosine/deoxyguanosine kinase: zgc:110540, dck; deoxyguanosine kinase: dguok (105027006).
dGMP <=> dGDP. ATP + dGMP <=> ADP + dGDP (R02090, EC 2.7.4.8). Catalysed by guanylate kinase: guk1a, guk1b.
N6-Succino-2-amino-2'-deoxyadenylate => dZMP. N6-Succino-2-amino-2'-deoxyadenylate <=> dZMP + Fumarate (R12851, EC 4.3.2.2). Catalysed by adenylosuccinate lyase: adsl.
dZMP => dZDP. dZMP + ATP <=> dZDP + ADP (R12852, EC 2.7.4.8). Catalysed by guanylate kinase: guk1a, guk1b.
dZDP => dZTP. dZDP + ATP <=> dZTP + ADP (R12853, EC 2.7.4.6). Catalysed by nucleoside-diphosphate kinase: nme4, nme7, nme3, 105013282, nme2a, nme6.
Deoxyguanosine <=> Guanine. Deoxyguanosine + Orthophosphate <=> Guanine + 2-Deoxy-D-ribose 1-phosphate (R01969, EC 2.4.2.1). Catalysed by purine-nucleoside phosphorylase: pnp4a, pnp4b, 105022843, pnp6, 105030127, 105030128.
GTP => GDP. GTP + H2O <=> GDP + Orthophosphate (R00335, EC 3.6.1.5). Catalysed by apyrase: entpd8, entpd3, entpd1.
GTP => GMP. GTP + H2O <=> GMP + Diphosphate (R00426, EC 3.6.1.9). Catalysed by ectonucleotide pyrophosphatase/phosphodiesterase family member 1/3: enpp1, 105028040.
Guanosine 3'-diphosphate 5'-triphosphate <=> Guanosine 3',5'-bis(diphosphate). Guanosine 3'-diphosphate 5'-triphosphate + H2O <=> Guanosine 3',5'-bis(diphosphate) + Orthophosphate (R03409, EC 3.6.1.11). Catalysed by exopolyphosphatase: prune1 (105012702), prune1 (105018868).
Guanosine 3',5'-bis(diphosphate) <=> GDP. Guanosine 3',5'-bis(diphosphate) + H2O <=> GDP + Diphosphate (R00336, EC 3.1.7.2). Catalysed by guanosine-3',5'-bis(diphosphate) 3'-pyrophosphohydrolase: hddc3 (105014854).
GTP => 3',5'-Cyclic GMP. GTP <=> 3',5'-Cyclic GMP + Diphosphate (R00434, EC 4.6.1.1, 4.6.1.2). Catalysed by adenylate cyclase 1: adcy1a, 105018654; adenylate cyclase 2: adcy2b; adenylate cyclase 3: adcy3a, 105017622; adenylate cyclase 4: 105030097; adenylate cyclase 5: adcy5; adenylate cyclase 7: adcy7; adenylate cyclase 8: adcy8, si:ch211-132f19.7; adenylate cyclase 9: 105021646; adenylate cyclase 10: adcy10; guanylate cyclase soluble subunit alpha: gucy1a2 (105024076), gucy1a1 (105028905); guanylate cyclase soluble subunit beta: gucy1b2 (105019857), gucy1b1 (105028906); heat-stable enterotoxin receptor: gucy2cb (105025088), gucy2ca (105025779); guanylate cyclase 2D/E: gucy2d (105023924), 105030948; guanylate cyclase 2F: gucy2f (105014307), 105024671, gc2 (105030861); atrial natriuretic peptide receptor 1: npr1a (105012681), npr1b (105019161); atrial natriuretic peptide receptor 2: 105006247, npr2 (105015043); guanylate cyclase 2G: gucy2g (105005859).
3',5'-Cyclic GMP => GMP. 3',5'-Cyclic GMP + H2O <=> GMP (R01234, EC 3.1.4.17, 3.1.4.35). Catalysed by rod cGMP-specific 3',5'-cyclic phosphodiesterase subunit alpha: pde6a (105027071); cGMP-inhibited 3',5'-cyclic phosphodiesterase B: pde3b; dual 3',5'-cyclic-AMP and -GMP phosphodiesterase 11: pde11a, pde11al; calcium/calmodulin-dependent 3',5'-cyclic nucleotide phosphodiesterase: 105006625, pde1b; rod cGMP-specific 3',5'-cyclic phosphodiesterase subunit beta: pde6b (105014736); cone cGMP-specific 3',5'-cyclic phosphodiesterase subunit alpha': pde6c (105025142); retinal rod rhodopsin-sensitive cGMP 3',5'-cyclic phosphodiesterase subunit delta: pde6d (105011994); retinal cone rhodopsin-sensitive cGMP 3',5'-cyclic phosphodiesterase subunit gamma: pde6hb (105013455); high affinity cGMP-specific 3',5'-cyclic phosphodiesterase 9: 105016134; cGMP-specific 3',5'-cyclic phosphodiesterase: pde5aa (105009592), pde5ab (105020768); cGMP-dependent 3',5'-cyclic phosphodiesterase: pde2a, 105025987; cAMP and cAMP-inhibited cGMP 3',5'-cyclic phosphodiesterase 10: pde10a; cGMP-inhibited 3',5'-cyclic phosphodiesterase A: pde3a.
GTP => P1,P4-Bis(5'-guanosyl) tetraphosphate. P1,P4-Bis(5'-guanosyl) tetraphosphate + H2O <=> GTP + GMP (R01232, EC 3.6.1.17). Catalysed by bis(5'-nucleosidyl)-tetraphosphatase: nudt2.
P1,P3-Bis(5'-adenosyl) triphosphate => ADP. P1,P3-Bis(5'-adenosyl) triphosphate + H2O <=> ADP + AMP (R00187, EC 3.6.1.29). Catalysed by bis(5'-adenosyl)-triphosphatase: fhit (105026846); ectonucleotide pyrophosphatase/phosphodiesterase family member 4: enpp4 (105005604).
ITP => IDP. ITP + H2O <=> IDP + Orthophosphate (R00719, EC 3.6.1.5). Catalysed by apyrase: entpd8, entpd3, entpd1.
IDP <=> ITP. ATP + IDP <=> ADP + ITP (R00722, EC 2.7.4.6). Catalysed by nucleoside-diphosphate kinase: nme4, nme7, nme3, 105013282, nme2a, nme6; adenylate/nucleoside-diphosphate kinase: ak9.
ITP => IMP. ITP + H2O <=> IMP + Diphosphate (R00720, EC 3.6.1.66). Catalysed by XTP/dITP diphosphohydrolase: itpa.
IDP => IMP. IDP + H2O <=> IMP + Orthophosphate (R00961, EC 3.6.1.5, 3.6.1.6, 3.6.1.64). Catalysed by apyrase: entpd8, entpd3, entpd1; ectonucleoside triphosphate diphosphohydrolase 5/6: 105017536, entpd6, entpd5a; soluble calcium-activated nucleotidase 1: cant1b, cant1a; ectonucleoside triphosphate diphosphohydrolase 4: entpd4; U8 snoRNA-decapping enzyme: zgc:103759 (105018732).
ADP-ribose => D-Ribose 5-phosphate. ADP-ribose + H2O <=> AMP + D-Ribose 5-phosphate (R01054, EC 3.6.1.13, 3.6.1.53). Catalysed by manganese-dependent ADP-ribose/CDP-alcohol diphosphatase: adprm (105023010); ADP-ribose diphosphatase / 8-oxo-dGDP phosphatase / ADP-D-ribose pyrophosphorylase: nudt5 (105028521); ADP-ribose diphosphatase: nudt9 (105012808).
alpha-D-Ribose 1-phosphate <=> D-Ribose 5-phosphate (R01057, EC 5.4.2.2, 5.4.2.7). Catalysed by phosphoglucomutase: pgm1 (105011914), 105024691; phosphoglucomutase / phosphopentomutase: pgm2 (105020843).
P1,P4-Bis(5'-xanthosyl) tetraphosphate => XTP. P1,P4-Bis(5'-xanthosyl) tetraphosphate + H2O <=> XTP + Xanthosine 5'-phosphate (R02805, EC 3.6.1.17). Catalysed by bis(5'-nucleosidyl)-tetraphosphatase: nudt2.
XTP => Xanthosine 5'-phosphate. XTP + H2O <=> Xanthosine 5'-phosphate + Diphosphate (R02720, EC 3.6.1.66). Catalysed by XTP/dITP diphosphohydrolase: itpa.
dIDP <=> dITP. ATP + dIDP <=> ADP + dITP (R03530, EC 2.7.4.6). Catalysed by nucleoside-diphosphate kinase: nme4, nme7, nme3, 105013282, nme2a, nme6; adenylate/nucleoside-diphosphate kinase: ak9.
dITP => 2'-Deoxyinosine 5'-phosphate. dITP + H2O <=> 2'-Deoxyinosine 5'-phosphate + Diphosphate (R03531, EC 3.6.1.66). Catalysed by XTP/dITP diphosphohydrolase: itpa.
dIDP => 2'-Deoxyinosine 5'-phosphate. dIDP + H2O <=> 2'-Deoxyinosine 5'-phosphate + Orthophosphate (R10235, EC 3.6.1.64). Catalysed by U8 snoRNA-decapping enzyme: zgc:103759.
Sulfate => Adenylyl sulfate. ATP + Sulfate <=> Diphosphate + Adenylyl sulfate (R00529, EC 2.7.7.4). Catalysed by 3'-phosphoadenosine 5'-phosphosulfate synthase: papss2b (105006254), 105010649, papss1 (105020993).
Adenylyl sulfate => 3'-Phosphoadenylyl sulfate. ATP + Adenylyl sulfate <=> ADP + 3'-Phosphoadenylyl sulfate (R00509, EC 2.7.1.25). Catalysed by 3'-phosphoadenosine 5'-phosphosulfate synthase: papss2b, 105010649, papss1.

## Modules complete in this genome
De novo purine biosynthesis, PRPP + glutamine => IMP (M00048)
Adenine ribonucleotide biosynthesis, IMP => ADP,ATP (M00049)
Deoxyribonucleotide biosynthesis, ADP/GDP/CDP/UDP => dATP/dGTP/dCTP/dUTP (M00053)
Purine degradation, xanthine => urea (M00546)
Guanine ribonucleotide degradation, GMP => Urate (M00959)
Adenine ribonucleotide degradation, AMP => Urate (M00958)
